Pathway: RNA polymerase - Citrobacter amalonaticus Y19
KEGG pathway cama03020
Organism: Citrobacter amalonaticus Y19 (Prokaryotes > Bacteria > Enterobacteria > Citrobacter)
Projected from a reference pathway through KEGG orthologs, so not all of it need apply to this organism.
Class: Genetic Information Processing > Transcription

Genes
* rpoB (F384_21935): DNA-directed RNA polymerase subunit beta [K03043; EC 2.7.7.6]
* F384_21940: DNA-directed RNA polymerase subunit beta' [K03046; EC 2.7.7.6]
* F384_18090: DNA-directed RNA polymerase subunit alpha [K03040; EC 2.7.7.6]
* rpoZ (F384_19785): DNA-directed RNA polymerase subunit omega [K03060; EC 2.7.7.6]
